Bacterial secretion system - Orbus mooreae
KEGG pathway omo03070
Organism: Orbus mooreae (Prokaryotes > Bacteria > other Gammaproteobacteria > Orbus)
Derived from the reference map by orthology, which does not show that the pathway is active here.
Class: Environmental Information Processing > Membrane transport

Gram-negative bacteria secrete a wide range of proteins whose functions include biogenesis of organelles, such as pilli and flagella, nutrient acquisition, virulence, and efflux of drugs and other toxins. Six distinct secretion systems have been shown to mediate protein export through the inner and outer membranes of Gram-negative bacteria. These pathways are highly conserved throughout the Gram-negative bacterial species. In Gram-positive bacteria, secreted proteins are commonly translocated across the single membrane by the Sec pathway or the two-arginine (Tat) pathway.

Genes:
tolC (RHO11_12825): (GenBank) outer membrane channel protein TolC [K12340]
RHO11_06675: prepilin peptidase [K02464; EC 3.4.23.43, 2.1.1.-]
secD (RHO11_09900): (GenBank) protein translocase subunit SecD [K03072]
secF (RHO11_09895): (GenBank) protein translocase subunit SecF [K03074]
secE (RHO11_11095): (GenBank) preprotein translocase subunit SecE [K03073]
secG (RHO11_07510): (GenBank) preprotein translocase subunit SecG [K03075]
secY (RHO11_10140): (GenBank) preprotein translocase subunit SecY [K03076]
yajC (RHO11_09905): (GenBank) preprotein translocase subunit YajC [K03210]
yidC (RHO11_12230): (GenBank) membrane protein insertase YidC [K03217]
secA (RHO11_06975): (GenBank) preprotein translocase subunit SecA [K03070; EC 7.4.2.8]
ftsY (RHO11_09225): (GenBank) signal recognition particle-docking protein FtsY [K03110]
secB (RHO11_08335): (GenBank) protein-export chaperone SecB [K03071]
ffh (RHO11_07085): (GenBank) signal recognition particle protein [K03106; EC 3.6.5.4]
tatA (RHO11_13055): (GenBank) twin-arginine translocase TatA/TatE family subunit [K03116]
tatB (RHO11_13060): (GenBank) Sec-independent protein translocase protein TatB [K03117]
tatC (RHO11_13065): (GenBank) twin-arginine translocase subunit TatC [K03118]
RHO11_13480: type IV secretion system protein [K03201]
vgrG (RHO11_05240): (GenBank) type VI secretion system tip protein VgrG [K11904]
vgrG (RHO11_11410): (GenBank) type VI secretion system tip protein VgrG [K11904]
RHO11_11400: Hcp family type VI secretion system effector [K11903]
tssJ (RHO11_11465): (GenBank) type VI secretion system lipoprotein TssJ [K11906]
RHO11_11445: ImcF-related family protein [K11891]
tssL (RHO11_11390): (GenBank) type VI secretion system protein TssL, short form [K11892]
tssH (RHO11_11405): (GenBank) type VI secretion system ATPase TssH [K11907]
